Inositol phosphate metabolism - Megalodesulfovibrio gigas
KEGG pathway dgg00562
Organism: Megalodesulfovibrio gigas (Prokaryotes > Bacteria > Thermodesulfobacteriota > Megalodesulfovibrio)
The steps and any description are KEGG's general ones. This genome's genes are matched to them by orthology.
Class: Metabolism > Carbohydrate metabolism

Reactions:
  1D-myo-Inositol 3-phosphate => myo-Inositol. 1D-myo-Inositol 3-phosphate + H2O <=> myo-Inositol + Orthophosphate (R01187, EC 3.1.3.25). Catalysed by myo-inositol-1(or 4)-monophosphatase: DGI_0335.
  Inositol 1-phosphate => myo-Inositol. Inositol 1-phosphate + H2O <=> myo-Inositol + Orthophosphate (R01185, EC 3.1.3.25). Catalysed by myo-inositol-1(or 4)-monophosphatase: DGI_0335.
  Glycerone phosphate => D-Glyceraldehyde 3-phosphate. D-Glyceraldehyde 3-phosphate <=> Glycerone phosphate (R01015, EC 5.3.1.1). Catalysed by triosephosphate isomerase (TIM): tpi (DGI_0332).
  myo-Inositol 4-phosphate => myo-Inositol. myo-Inositol 4-phosphate + H2O <=> myo-Inositol + Orthophosphate (R01186, EC 3.1.3.25). Catalysed by myo-inositol-1(or 4)-monophosphatase: DGI_0335.
